Receptor: IGF2R
Organism: Pan troglodytes

Ligands in cell-cell communication lists:
1. CCN2: listed by ConnectomeDB2025; inferred from the human pair; PMID 22511630
2. GZMB: listed by ConnectomeDB2025; inferred from the human pair; PMID 11081635
3. IGF2: listed by ConnectomeDB2025; inferred from the human pair; PMID 2964083, 7797478
4. PLAUR (Urokinase plasminogen activator surface receptor): listed by ConnectomeDB2025; inferred from the human pair; PMID 9566979
5. PLG: listed by ConnectomeDB2025; inferred from the human pair; PMID 12189157, 21273553